Protein lipoylation via endogenous pathway in Rodentibacter ratti

Class: Protein modification. Proteins placed by automatic annotation (unreviewed entries).

Sub-pathway: protein N(6)-(lipoyl)lysine from octanoyl-[acyl-carrier-protein]
Step 1 of 2: lipoyl(octanoyl) transferase (EC 2.3.1.181). Genes: lipB (BKG92_07950, A0A1V3KXJ8)
  octanoyl-[ACP] + L-lysyl-[protein] = N(6)-octanoyl-L-lysyl-[protein] + holo-[ACP] + H(+) [RHEA:17665]
Step 2 of 2: lipoyl synthase (EC 2.8.1.8). Genes: lipA (BKG92_07945, A0A1V3KVZ1)
  [[Fe-S] cluster scaffold protein carrying a second [4Fe-4S](2+) cluster] + N(6)-octanoyl-L-lysyl-[protein] + 2 oxidized [2Fe-2S]-[ferredoxin] + 2 S-adenosyl-L-methionine + 4 H(+) = [[Fe-S] cluster scaffold protein] + N(6)-[(R)-dihydrolipoyl]-L-lysyl-[protein] + 4 Fe(3+) + 2 hydrogen sulfide + 2 5'-deoxyadenosine + 2 L-methionine + 2 reduced [2Fe-2S]-[ferredoxin] [RHEA:16585]
